AGORA2 Lachnospiraceae nov ERR1022480: Starch and sucrose metabolism
Organism: Lachnospiraceae nov ERR1022480
10 reactions and 9 genes.
Reactions are grouped by the subsystem they have in other AGORA2 strains.

1. Amylomaltase (maltotriose) (AMALT1), EC 2.4.1.25
   Maltose + maltotriose → D-glucose + Maltotetraose  (cytoplasm)
   Genes: ERR1022480.contigs.RAST.CDS.1496 or ERR1022480.contigs.RAST.CDS.2431

2. beta-glucosidase (methyl-alpha-D-glucoside) (MADGBG), EC 3.2.1.21
   H2O + alpha-Methyl-D-glucoside ⇌ D-glucose + methanol  (cytoplasm)
   Genes: ERR1022480.contigs.RAST.CDS.953

3. beta-glucosidase (MBDGBG), EC 3.2.1.21
   H2O + beta-Methylglucoside ⇌ D-glucose + methanol  (cytoplasm)
   Genes: ERR1022480.contigs.RAST.CDS.953

4. Amylomaltase (maltotetraose) (AMALT2), EC 2.4.1.25
   Maltose + Maltotetraose → D-glucose + maltopentaose  (cytoplasm)
   Genes: ERR1022480.contigs.RAST.CDS.2431 or ERR1022480.contigs.RAST.CDS.1496

5. Amylomaltase (maltopentaose) (AMALT3), EC 2.4.1.25
   Maltose + maltopentaose → D-glucose + Maltohexaose  (cytoplasm)
   Genes: ERR1022480.contigs.RAST.CDS.2431 or ERR1022480.contigs.RAST.CDS.1496

6. Amylomaltase (maltohexaose) (AMALT4), EC 2.4.1.25
   Maltose + Maltohexaose → D-glucose + maltoheptaose  (cytoplasm)
   Genes: ERR1022480.contigs.RAST.CDS.2431 or ERR1022480.contigs.RAST.CDS.1496

7. 1,4-beta-D-Glucan glucohydrolase (BGLA), EC 3.2.1.21
   cellobiose + H2O → 2 D-glucose  (cytoplasm)
   Genes: ERR1022480.contigs.RAST.CDS.953

8. glycogen synthase (ADPGlc) (GLCS1), EC 2.4.1.21
   ADP alpha-D-glucoside(2-) → ADP + Glycogen + H+  (cytoplasm)
   Genes: ERR1022480.contigs.RAST.CDS.1060 or ERR1022480.contigs.RAST.CDS.2452 or ERR1022480.contigs.RAST.CDS.1568

9. glycogen phosphorylase (GLCP)
   Glycogen + phosphate → D-Glucose 1-phosphate  (cytoplasm)
   Genes: ERR1022480.contigs.RAST.CDS.2717 or ERR1022480.contigs.RAST.CDS.2036

10. maltose O-acetyltransferase (MALTATr), EC 2.3.1.79
   Acetyl-CoA + Maltose ⇌ Acetyl-maltose + CoA  (cytoplasm)
   Genes: ERR1022480.contigs.RAST.CDS.686